Protein modification > targeting peptide maturation > mitochondrion > IMP inner mitochondrial membrane signal peptidase heterodimer > component IMP2
Brachypodium distachyon, MapMan bin assignment (PLAZA 5.0)

Identifier: 18.11.2.1.2
Parent bin: Protein modification > targeting peptide maturation > mitochondrion > IMP inner mitochondrial membrane signal peptidase heterodimer

Genes assigned to this bin (2):
- LOC100828250 (mitochondrial inner membrane protease subunit 2)
- LOC100827315 (mitochondrial inner membrane protease subunit 2)
